MapMan bin: Carbohydrate metabolism > nucleotide sugar biosynthesis > UDP-D-glucuronic acid biosynthesis > UDP-D-glucose 6-dehydrogenase
Species: Setaria italica
Database: MapMan bin assignment (PLAZA 5.0)
Identifier: 3.13.3.1
Parent bin: Carbohydrate metabolism > nucleotide sugar biosynthesis > UDP-D-glucuronic acid biosynthesis

Genes assigned to this bin (5):
Seita.9G172200, Seita.9G085800, Seita.2G003000, Seita.6G105300, Seita.9G494000
